Clusters of the STRING functional association network
Organism: Proteus mirabilis

Mixed, incl. SOS response, and ATP-dependent activity, acting on DNA: polA, lexA, uvrA, parE, parC, AND11914.1, xni, mutS, ybcJ, yacG, AND12307.1, recN, ligA, gyrA, hda, uvrC, mfd, AND13515.1, sulA, uvrB, recA, dinB, topB_2, sbcD, AND14282.1, mutL, recQ, uvrD, rep, gyrB, recF, dnaN, dnaA, AND15027.1
Mixed, incl. Transposase activity, and Regulation of growth: AND11334.1, AND11335.1, AND11336.1, AND11337.1, AND11338.1, AND11388.1, AND11389.1, AND11390.1, AND11391.1, AND11392.1, nlpE, AND14251.1, AOUC001_19760, AND14991.1, AND15036.1, AND15037.1, AND15038.1, AND15039.1, AND15040.1
Mixed, incl. Regulation of growth, and Transposase activity: AND11334.1, AND11335.1, AND11336.1, AND11337.1, AND11338.1, AND14251.1, AND15036.1, AND15037.1, AND15038.1, AND15039.1, AND15040.1
Mixed, incl. AAA domain, and Regulation of growth: AND14251.1, AND15036.1, AND15037.1, AND15038.1, AND15039.1, AND15040.1
Mixed, incl. SOS response, and Nucleotide excision repair: polA, lexA, uvrA, AND11914.1, xni, mutS, AND12307.1, recN, ligA, uvrC, mfd, AND13515.1, sulA, uvrB, recA, dinB, topB_2, sbcD, AND14282.1, mutL, recQ, uvrD, rep, AND15027.1
Regulation of growth, and Transposase activity: AND11334.1, AND11335.1, AND11336.1, AND11337.1, AND11338.1
Mixed, incl. Nucleotide excision repair, and DNA repair complex: polA, uvrA, AND11914.1, xni, mutS, AND12307.1, ligA, uvrC, mfd, uvrB, topB_2, sbcD, AND14282.1, mutL, recQ, uvrD, rep
Mixed, incl. Stress response to metal ion, and Autotransporter beta-domain: AND11389.1, AND11390.1, AND11391.1, AND11392.1, nlpE
5-3 exonuclease, and Mismatched DNA binding: polA, AND11914.1, xni, mutS, AND12307.1, mutL
Mixed, incl. Menaquinone biosynthesis, and AI-2E family transporter: AND12520.1, AND12521.1, menF, menD, yfbB, menB, menC, AND12527.1, ydiK, ydiI, AND12909.1, AND13803.1, AND13804.1, AND13805.1, menA
Menaquinone biosynthesis, and Phenylacetic acid degradation-related domain: AND12520.1, AND12521.1, menF, menD, yfbB, menB, menC, AND12527.1, ydiI, menA
Menaquinone metabolic process: menD, yfbB, menB, menC, AND12527.1
Mostly uncharacterized, incl. 5-3 exonuclease activity, and DNA N-6-adenine-methyltransferase (Dam): AND12541.1, AND12542.1, AND12543.1, AND12544.1, AND12545.1, AND12546.1, AND12547.1, AND12548.1, AND12549.1, recT, AND12551.1, AND12552.1, AND12553.1, AND12554.1
Uncharacterized: AND12544.1, AND12545.1, AND12546.1, AND12547.1, AND12548.1
Mixed, incl. 5-3 exonuclease activity, and RecT family: AND12549.1, recT, AND12551.1, AND12552.1, AND12553.1
Mixed, incl. DNA metabolic process, and Peptidase S24-like: AND12558.1, AND12559.1, AND12560.1, AND12561.1, AND12562.1, AND12563.1, AND12564.1, AND12565.1, AND13358.1, AND13359.1, AND13360.1, AND13361.1, AND13362.1, AND13363.1, AND13364.1, AND13365.1, AND13366.1, AND13367.1, AND13368.1, AND13369.1, AND13370.1, AND13371.1, AND13372.1, AND13373.1, AND13518.1, AND13519.1, AND13520.1, AND13521.1, AND13522.1, AND13523.1, AND13524.1, AND13525.1, AND15122.1, AND13526.1, AND13527.1, AND13528.1, AND13529.1, AND13530.1, AND13531.1, AND13532.1, AND13533.1, AND13534.1, AND15123.1, AND13839.1, AND13840.1, AND13841.1, AND13842.1, AND13843.1, AND13844.1, AND15135.1, AND13846.1, AND13847.1, AND13848.1, AND13849.1, AND14027.1, intB_2, AND14980.1
Mostly uncharacterized, incl. YqaJ-like viral recombinase domain, and RecT family: AND12558.1, AND12559.1, AND12560.1, AND12561.1, AND12562.1, AND12563.1, AND12564.1, AND12565.1, AND13519.1, AND13520.1, AND13521.1, AND13522.1, AND13523.1, AND13524.1, AND13525.1, AND15122.1, AND13526.1, AND13527.1, AND13528.1, AND13529.1, AND13530.1, AND13531.1, AND13532.1, AND13533.1, AND13839.1, AND13840.1, AND13841.1, AND13842.1, AND13843.1, AND13844.1, AND15135.1, AND13846.1, AND13847.1, AND13848.1, AND13849.1
Mostly uncharacterized, incl. Primosome complex, and YqaJ-like viral recombinase domain: AND12558.1, AND12559.1, AND12560.1, AND12561.1, AND12562.1, AND12563.1, AND12564.1, AND12565.1, AND13839.1, AND13840.1, AND13841.1, AND13842.1, AND13843.1, AND13844.1, AND15135.1, AND13846.1, AND13847.1, AND13848.1, AND13849.1
Mostly uncharacterized, incl. YqaJ-like viral recombinase domain, and RecT family: AND13839.1, AND13840.1, AND13841.1, AND13842.1, AND13843.1, AND13844.1, AND15135.1, AND13846.1, AND13847.1, AND13848.1, AND13849.1
Mixed, incl. YqaJ-like viral recombinase domain, and RecT family: AND13842.1, AND13843.1, AND13844.1, AND15135.1, AND13846.1
Mixed, incl. DnaB-like helicase C terminal domain, and Protein of unknown function (DUF551): AND12559.1, AND12560.1, AND12561.1, AND12562.1, AND12563.1, AND12564.1, AND12565.1
Mostly uncharacterized, incl. YqaJ-like viral recombinase domain, and DNA N-6-adenine-methyltransferase (Dam): AND13519.1, AND13520.1, AND13521.1, AND13522.1, AND13523.1, AND13524.1, AND13525.1, AND15122.1, AND13526.1, AND13527.1, AND13528.1, AND13529.1, AND13530.1, AND13531.1, AND13532.1, AND13533.1
Mixed, incl. YqaJ-like viral recombinase domain, and RecT family: AND13523.1, AND13524.1, AND13525.1, AND15122.1, AND13526.1, AND13527.1, AND13528.1, AND13529.1, AND13530.1, AND13531.1
Mixed, incl. YqaJ-like viral recombinase domain, and RecT family: AND13523.1, AND13524.1, AND13525.1, AND15122.1, AND13526.1
Uncharacterized: AND13527.1, AND13528.1, AND13529.1, AND13530.1, AND13531.1
Mixed, incl. Pfam phage integrase family, and HNH nucleases: AND13358.1, AND13359.1, AND13360.1, AND13361.1, AND13362.1, AND13363.1, AND13364.1, AND13365.1, AND13366.1, AND13367.1, AND13368.1, AND13369.1, AND13370.1, AND13371.1, AND13372.1, AND13373.1, AND13518.1, AND13534.1, AND15123.1, AND14027.1, intB_2, AND14980.1
Mixed, incl. HNH nucleases, and Negative regulation of protein-containing complex disassembly: AND13358.1, AND13359.1, AND13360.1, AND13361.1, AND13362.1, AND13363.1, AND13364.1, AND13365.1, AND13366.1, AND13367.1, AND13368.1, AND13369.1, AND13370.1, AND13371.1, AND13372.1, AND13373.1, AND13518.1
Mixed, incl. HNH nucleases, and Negative regulation of protein-containing complex disassembly: AND13358.1, AND13359.1, AND13360.1, AND13361.1, AND13362.1, AND13363.1, AND13364.1, AND13365.1, AND13366.1, AND13367.1, AND13368.1, AND13518.1
Mixed, incl. Primosome complex, and Helix-turn-helix XRE-family like proteins: AND13362.1, AND13363.1, AND13364.1, AND13365.1, AND13366.1, AND13367.1
Mixed, incl. Excisionase-like, and Putative exonuclease, RdgC: AND13369.1, AND13370.1, AND13371.1, AND13372.1, AND13373.1
Helix-turn-helix domain, and Pfam phage integrase family: AND13534.1, AND15123.1, AND14027.1, intB_2, AND14980.1
Mixed, incl. Transposase, and Integrase, catalytic core: AND13120.1, AND13121.1, AND13124.1, AND14028.1, AOUC001_14520, AND14030.1, AND14033.1, AOUC001_14655, AND14055.1, AND14056.1, AND14057.1, AND14058.1
Mixed, incl. Transposase, and Integrase, catalytic core: AND13120.1, AND13121.1, AND14028.1, AOUC001_14520, AND14030.1, AND14033.1, AOUC001_14655
Nucleotide excision repair: uvrA, uvrC, mfd, uvrB, uvrD
Mixed, incl. Protein transmembrane transport, and Hcp1-like superfamily: AOUC001_00530, idsA, yegT, AND11436.1, AND11470.1, AND11760.1, AND11761.1, AND11762.1, AND11845.1, AND11846.1, AND11847.1, AND12275.1, AND12416.1, pbpC, AND12765.1, AND12789.1, AND12801.1, AND12802.1, AND13118.1, AND13187.1, AND13188.1, AND13189.1, AND13190.1, idrA_1, AND13228.1, AND13229.1, AND13230.1, AND13231.1, AOUC001_11990, AND13573.1, AND13574.1, AND15125.1, idrC_1, AND13579.1, AND13580.1, tssB, tssB-2, tssE, tssG, tagH, tssJ, AND13585.1, tssI, tssJ-2, tssK, tagO, tssM, tssM-2, AND13592.1, AND13593.1, tssQ_1, AND13760.1, AND13761.1, AND13762.1, AND13763.1, AND13764.1, eptB, AND15159.1, AND14876.1, AND15022.1
Mixed, incl. Protein transmembrane transport, and Hcp1-like superfamily: AOUC001_00530, idsA, AND13187.1, AND13188.1, AND13189.1, AND13190.1, idrA_1, AND13228.1, AND13229.1, AND13230.1, AOUC001_11990, AND13573.1, AND13574.1, AND15125.1, idrC_1, AND13579.1, AND13580.1, tssB, tssB-2, tssE, tssG, tagH, tssJ, AND13585.1, tssI, tssJ-2, tssK, tagO, tssM, tssM-2, AND13592.1, AND13593.1, tssQ_1
Protein transmembrane transport, and Hcp1-like superfamily: AOUC001_00530, idsA, AND13188.1, AND13189.1, AND13190.1, idrA_1, AND13228.1, AND13229.1, AND13230.1, idrC_1, AND13579.1, AND13580.1, tssB, tssB-2, tssE, tssG, tagH, tssJ, AND13585.1, tssI, tssJ-2, tssK, tagO, tssM, tssM-2, AND13592.1, AND13593.1, tssQ_1
Protein transmembrane transport, and Hcp1-like superfamily: AOUC001_00530, idsA, AND13189.1, AND13190.1, idrA_1, AND13579.1, tssB, tssB-2, tssG, tagH, tssJ, AND13585.1, tssI, tssJ-2, tssM, tssM-2, AND13592.1, AND13593.1, tssQ_1
Protein transmembrane transport, and Protein ubiquitination: tssB, tssB-2, tssG, tagH, tssJ, AND13585.1, tssI, tssJ-2, tssM, tssM-2, AND13592.1, AND13593.1, tssQ_1
Mixed, incl. ImpA, N-terminal, and Protein ubiquitination: tssG, tagH, tssJ, tssI, tssM, tssM-2
